Organism: Caproicibacterium amylolyticum. Proteins placed by automatic annotation (unreviewed entries).

Sub-pathway: D-fructose 6-phosphate from N-acetylneuraminate
Step 3 of 5: N-acylglucosamine-6-phosphate 2-epimerase (EC 5.1.3.9). Genes: nanE (H6X83_11470, A0A7G9WFT3)
  an N-acyl-D-glucosamine 6-phosphate = an N-acyl-D-mannosamine 6-phosphate [RHEA:23932]
Step 5 of 5: glucosamine-6-phosphate deaminase (EC 3.5.99.6). Genes: nagB (H6X83_12810, A0A7G9WGH4)
  alpha-D-glucosamine 6-phosphate + H2O = beta-D-fructose 6-phosphate + NH4(+) [RHEA:12172]

Pathway: N-acetylneuraminate degradation (amino-sugar metabolism) in Caproicibacterium amylolyticum.
